A KEGG organism pathway
Organism: Serratia nematodiphila (Prokaryotes > Bacteria > Enterobacteria > Serratia)
The steps and any description are KEGG's general ones. This genome's genes are matched to them by orthology.

## Reactions
- L-Glutamate => L-Glutamyl 5-phosphate. ATP + L-Glutamate <=> ADP + L-Glutamyl 5-phosphate (R00239, EC 2.7.2.11). Catalysed by glutamate 5-kinase: proB (NLX84_04310).
- L-Glutamyl 5-phosphate => L-Glutamate 5-semialdehyde. L-Glutamate 5-semialdehyde + Orthophosphate + NADP+ <=> L-Glutamyl 5-phosphate + NADPH + H+ (R03313, EC 1.2.1.41). Catalysed by glutamate-5-semialdehyde dehydrogenase: proA (NLX84_04315).

This pathway is Carbapenem biosynthesis - Serratia nematodiphila.
KEGG pathway snem00332
Class: Metabolism > Biosynthesis of other secondary metabolites
